# Fructose and mannose metabolism - Sulfurospirillum multivorans
KEGG pathway smul00051
Organism: Sulfurospirillum multivorans (Prokaryotes > Bacteria > Campylobacterota > Sulfurospirillum)
Derived from the reference map by orthology, which does not show that the pathway is active here.
Class: Metabolism > Carbohydrate metabolism

## GDP-L-Fuc biosynthesis, GDP-Man => GDP-L-Fuc (module M01016, complete in this genome)
Step 1: GDP-mannose => GDP-4-dehydro-6-deoxy-D-mannose. GDP-mannose <=> GDP-4-dehydro-6-deoxy-D-mannose + H2O (R00888, EC 4.2.1.47). Catalysed by GDPmannose 4,6-dehydratase: gmd (SMUL_2482).
Step 2: GDP-4-dehydro-6-deoxy-D-mannose => GDP-L-fucose. GDP-L-fucose + NADP+ <=> GDP-4-dehydro-6-deoxy-D-mannose + NADPH + H+ (R05692, EC 1.1.1.271). Catalysed by GDP-L-fucose synthase: fcl (SMUL_2480).

## GDP-Man biosynthesis, Man => GDP-Man (module M01015, partly present)
Step 1: D-Mannose => D-Mannose 6-phosphate. Reaction R01326. No gene is listed for this step.
Step 2: D-Mannose 6-phosphate <=> D-Mannose 1-phosphate (R01818, EC 5.4.2.8). Catalysed by phosphomannomutase / phosphoglucomutase: SMUL_2488.
Step 3: D-Mannose 1-phosphate => GDP-mannose. GTP + D-Mannose 1-phosphate <=> Diphosphate + GDP-mannose (R00885, EC 2.7.7.13). Catalysed by mannose-1-phosphate guanylyltransferase: xanB (SMUL_2483).

## Further reactions
- D-Fructose 1,6-bisphosphate => D-Fructose 6-phosphate. D-Fructose 1,6-bisphosphate + H2O <=> D-Fructose 6-phosphate + Orthophosphate (R00762, EC 3.1.3.11). Catalysed by fructose-1,6-bisphosphatase I: fbp (SMUL_0881).
- D-Fructose 1,6-bisphosphate <=> D-Glyceraldehyde 3-phosphate. D-Fructose 1,6-bisphosphate <=> Glycerone phosphate + D-Glyceraldehyde 3-phosphate (R01068, EC 4.1.2.13). Catalysed by fructose-bisphosphate aldolase, class II: fba (SMUL_1920).
- D-Glyceraldehyde 3-phosphate <=> Glycerone phosphate (R01015, EC 5.3.1.1). Catalysed by triosephosphate isomerase (TIM): tpiA (SMUL_0579).
- D-Fructose 1-phosphate <=> Glycerone phosphate + D-Glyceraldehyde (R02568, EC 4.1.2.13). Catalysed by fructose-bisphosphate aldolase, class II: fba.
- D-Allose 6-phosphate <=> D-Allulose 6-phosphate (R09030, EC 5.3.1.6). Catalysed by ribose 5-phosphate isomerase B: rpiB (SMUL_1058).

## Modules complete in this genome
- GDP-L-Fuc biosynthesis, GDP-Man => GDP-L-Fuc (M01016)
